L-proline biosynthesis in Kaustia mangrovi

Class: Amino-acid biosynthesis. Proteins placed by automatic annotation (unreviewed entries).

Sub-pathway: L-glutamate 5-semialdehyde from L-glutamate
Step 1 of 2: glutamate 5-kinase (EC 2.7.2.11). Genes: proB (HW532_13705, A0A7S8HCP0)
  L-glutamate + ATP = L-glutamyl 5-phosphate + ADP [RHEA:14877]
Step 2 of 2: glutamate-5-semialdehyde dehydrogenase (EC 1.2.1.41). Genes: proA (HW532_13700, A0A7S8HCV2)
  L-glutamate 5-semialdehyde + phosphate + NADP(+) = L-glutamyl 5-phosphate + NADPH + H(+) [RHEA:19541]

Sub-pathway: L-proline from L-glutamate 5-semialdehyde
Step 1 of 1: pyrroline-5-carboxylate reductase (EC 1.5.1.2). Genes: proC (HW532_17195, A0A7S8HDG2)
  L-proline + NADP(+) = (S)-1-pyrroline-5-carboxylate + NADPH + 2 H(+) [RHEA:14109]
  L-proline + NAD(+) = (S)-1-pyrroline-5-carboxylate + NADH + 2 H(+) [RHEA:14105]
